Organism: Glycine max
Source: MapMan bin assignment (MapMan store resource 533)

Regulatory (2):
LOC100782387 LOC100808101

GTPase (2):
- LOC100785615 (short integuments 2, mitochondrial)
- LOC100801130 (short integuments 2, mitochondrial)

MapMan bin: Protein biosynthesis > organelle machinery > mitochondrial ribosome biogenesis > mitochondrial ribosome-associated proteins
Identifier: 17.6.1.4
Parent bin: Protein biosynthesis > organelle machinery > mitochondrial ribosome biogenesis
Child terms with annotated genes: Protein biosynthesis > organelle machinery > mitochondrial ribosome biogenesis > mitochondrial ribosome-associated proteins > regulatory protein (PNM1) (2); Protein biosynthesis > organelle machinery > mitochondrial ribosome biogenesis > mitochondrial ribosome-associated proteins > ribosome biogenesis GTPase (SIN2) (2)
